Ascorbate and aldarate metabolism - Psittacula echo (Mauritius parakeet)
KEGG pathway pech00053
Organism: Psittacula echo (Mauritius parakeet) (Eukaryotes > Animals > Birds > Psittaciformes)
Projected from a reference pathway through KEGG orthologs, so not all of it need apply to this organism.
Only part of this genome's gene assignments is listed here.
Class: Metabolism > Carbohydrate metabolism

Reactions
UDP-glucose => UDP-glucuronate. UDP-glucose + H2O + 2 NAD+ <=> UDP-glucuronate + 2 NADH + 2 H+ (R00286, EC 1.1.1.22). Catalysed by UDPglucose 6-dehydrogenase: UGDH (308228667).
D-Glucuronate <=> L-Gulonate. L-Gulonate + NADP+ <=> D-Glucuronate + NADPH + H+ (R01481, EC 1.1.1.2). Catalysed by alcohol dehydrogenase (NADP+): AKR1A1 (308224430).
L-Gulonate <=> L-Gulono-1,4-lactone. L-Gulono-1,4-lactone + H2O <=> L-Gulonate (R02933, EC 3.1.1.17). Catalysed by gluconolactonase: LOC308218747 (308218747), LOC308218816 (308218816).
D-Glucuronolactone <=> D-Glucarate. D-Glucuronolactone + NAD+ + 2 H2O <=> D-Glucarate + NADH + H+ (R02957, EC 1.2.1.3). Catalysed by aldehyde dehydrogenase family 9 member A1: ALDH9A1 (308223631).
